# Methane metabolism - Aurantimicrobium sp. MWH-Uga1
KEGG pathway auw00680
Organism: Aurantimicrobium sp. MWH-Uga1 (Prokaryotes > Bacteria > Actinomycetota > Aurantimicrobium)
Projected from a reference pathway through KEGG orthologs, so not all of it need apply to this organism.
Class: Metabolism > Energy metabolism

Methane is metabolized principally by methanotrophs and methanogens in the global carbon cycle. Methanotrophs consume methane as the only source of carbon, while methanogens produce methane as a metabolic byproduct. Methylotrophs, which are microorganisms that can obtain energy for growth by oxidizing one-carbon compounds, such as methanol and methane, are situated between methanotrophs and methanogens. Methanogens can obtain energy for growth by converting a limited number of substrates to methane under anaerobic conditions. Three types of methanogenic pathways are known: CO2 to methane, methanol to methane, and acetate to methane. Methanogens use 2-mercaptoethanesulfonate (CoM; coenzyme M) as the terminal methyl carrier in methanogenesis and have four enzymes for CoM biosynthesis. Coenzyme B-Coenzyme M heterodisulfide reductase (Hdr), requiring for the final reaction steps of methanogenic pathway, is divided into two types: cytoplasmic HdrABC in most methanogens and membrane-bound HdrED in Methanosarcina species. In methanotrophs and methyltrophs methane is oxidized to form formaldehyde, which is at the diverging point for further oxidation to CO2 for energy source and assimilation for biosynthesis. There are three pathways that convert formaldehyde to C2 or C3 compounds: serine pathway, ribulose monophosphate pathway, and xylulose monophosphate pathway. The first two pathways are found in prokaryotes and the third is found in yeast. As a special case of methylotrophs, various amines can be used as carbon sources in trimethylamine metabolism.

Serine biosynthesis, glycerate-3P => serine (module M00020, complete in this genome)
1. 3-Phospho-D-glycerate => 3-Phosphonooxypyruvate. 3-Phospho-D-glycerate + NAD+ <=> 3-Phosphonooxypyruvate + NADH + H+ (R01513, EC 1.1.1.95). Catalysed by D-3-phosphoglycerate dehydrogenase / 2-oxoglutarate reductase: serA (AURUGA1_01092).
2. 3-Phosphonooxypyruvate => O-Phospho-L-serine. O-Phospho-L-serine + 2-Oxoglutarate <=> 3-Phosphonooxypyruvate + L-Glutamate (R04173, EC 2.6.1.52). Catalysed by phosphoserine aminotransferase: serC (AURUGA1_00306).
3. O-Phospho-L-serine => L-Serine. O-Phospho-L-serine + H2O <=> L-Serine + Orthophosphate (R00582, EC 3.1.3.3). Catalysed by phosphoserine phosphatase: serB (AURUGA1_00778).

Further reactions
- Glycine => L-Serine. 5,10-Methylenetetrahydrofolate + Glycine + H2O <=> Tetrahydrofolate + L-Serine (R00945, EC 2.1.2.1). Catalysed by glycine hydroxymethyltransferase: glyA1 (AURUGA1_00267).
- 2-Phospho-D-glycerate <=> Phosphoenolpyruvate. 2-Phospho-D-glycerate <=> Phosphoenolpyruvate + H2O (R00658, EC 4.2.1.11). Catalysed by enolase 1/2/3: eno (AURUGA1_00362).
- Acetate <=> Acetyl-CoA. ATP + Acetate + CoA <=> AMP + Diphosphate + Acetyl-CoA (R00235, EC 6.2.1.1). Catalysed by acetyl-CoA synthetase: acsA_2 (AURUGA1_01341).
- Glycerone phosphate <=> D-Fructose 1,6-bisphosphate. D-Fructose 1,6-bisphosphate <=> Glycerone phosphate + D-Glyceraldehyde 3-phosphate (R01068, EC 4.1.2.13). Catalysed by fructose-bisphosphate aldolase, class II: fba (AURUGA1_00432).
- D-Fructose 1,6-bisphosphate => D-Fructose 6-phosphate. D-Fructose 1,6-bisphosphate + H2O <=> D-Fructose 6-phosphate + Orthophosphate (R00762, EC 3.1.3.11). Catalysed by fructose-1,6-bisphosphatase II: glpX (AURUGA1_00433).
- L-Serine => 5,10-Methylenetetrahydromethanopterin. L-Serine + 5,6,7,8-Tetrahydromethanopterin <=> 5,10-Methylenetetrahydromethanopterin + Glycine + H2O (R09099, EC 2.1.2.1). Catalysed by glycine hydroxymethyltransferase: glyA1.
- 2-Phospho-D-glycerate <=> 3-Phospho-D-glycerate (R01518, EC 5.4.2.11). Catalysed by 2,3-bisphosphoglycerate-dependent phosphoglycerate mutase: gpmA (AURUGA1_00284).
- Pyruvate => Phosphoenolpyruvate. ATP + Pyruvate + H2O <=> AMP + Phosphoenolpyruvate + Orthophosphate (R00199, EC 2.7.9.2). Catalysed by pyruvate, water dikinase: ppsA (AURUGA1_00403), cmdD (AURUGA1_00404).

Modules complete in this genome
- Serine biosynthesis, glycerate-3P => serine (M00020)
